A KEGG organism pathway
Organism: Clostridium intestinale (Prokaryotes > Bacteria > Clostridia > Clostridium)
Derived from the reference map by orthology, which does not show that the pathway is active here.
Only part of this genome's gene assignments is listed here.

Reactions:
- Propanoyl-CoA <=> Propenoyl-CoA. Electron-transferring flavoprotein + Propanoyl-CoA <=> Reduced electron-transferring flavoprotein + Propenoyl-CoA (R04432, EC 1.3.8.1). Catalysed by butyryl-CoA dehydrogenase: HZF06_09780, HZF06_20390.
- Propanoyl phosphate <=> Propanoyl-CoA. Propanoyl-CoA + Orthophosphate <=> Propanoyl phosphate + CoA (R00921, EC 2.3.1.8). Catalysed by phosphate acetyltransferase: pta (HZF06_10495), pta (HZF06_12400); putative phosphotransacetylase: HZF06_17660.
- 2-Oxobutanoate <=> Propanoyl-CoA. 2-Oxobutanoate + CoA <=> Propanoyl-CoA + Formate (R06987, EC 2.3.1.54). Catalysed by formate C-acetyltransferase: pflB (HZF06_09020).
- Propanoate <=> Propanoyl phosphate. ATP + Propanoate <=> ADP + Propanoyl phosphate (R01353, EC 2.7.2.1). Catalysed by acetate kinase: HZF06_10500.
- beta-Alanine <=> 3-Oxopropanoate. beta-Alanine + 2-Oxoglutarate <=> 3-Oxopropanoate + L-Glutamate (R00908, EC 2.6.1.19). Catalysed by 4-aminobutyrate aminotransferase / (S)-3-amino-2-methylpropionate transaminase / 5-aminovalerate transaminase: gabT (HZF06_07165).
- Acetyl-CoA => Malonyl-CoA. ATP + Acetyl-CoA + HCO3- <=> ADP + Orthophosphate + Malonyl-CoA (R00742, EC 6.4.1.2). Catalysed by acetyl-CoA carboxylase, biotin carboxylase subunit: HZF06_09300; acetyl-CoA carboxylase carboxyl transferase subunit alpha: HZF06_09310; acetyl-CoA carboxylase carboxyl transferase subunit beta: HZF06_09305; acetyl-CoA carboxylase biotin carboxyl carrier protein: accB (HZF06_09290).
- 2-Hydroxybutanoic acid <=> 2-Oxobutanoate. 2-Hydroxybutanoic acid + NAD+ <=> 2-Oxobutanoate + NADH + H+ (R01000, EC 1.1.1.27). Catalysed by L-lactate dehydrogenase: HZF06_00895, HZF06_09050, HZF06_12965.
- Glycerone phosphate => Methylglyoxal. Glycerone phosphate <=> Methylglyoxal + Orthophosphate (R01016, EC 4.2.3.3). Catalysed by methylglyoxal synthase: mgsA (HZF06_18430).
- (S)-Lactaldehyde <=> Methylglyoxal. (S)-Lactaldehyde + NADP+ <=> Methylglyoxal + NADPH + H+ (R02260, EC 1.1.1.283). Catalysed by methylglyoxal/glyoxal reductase: HZF06_23630.

This pathway is Propanoate metabolism - Clostridium intestinale.
KEGG pathway cint00640
Class: Metabolism > Carbohydrate metabolism
